D-alanine biosynthesis in Tibeticola sediminis

Class: Amino-acid biosynthesis. Proteins placed by automatic annotation (unreviewed entries).

Sub-pathway: D-alanine from L-alanine
Step 1 of 1: alanine racemase (EC 5.1.1.1). Genes: EDC62_0026 (A0A3N4UQI9)
  L-alanine = D-alanine [RHEA:20249]
